Isoprenoid biosynthesis in Nitratifractor salsuginis DSM 16511

Genome GCF_000186245.1 (Campylobacterota); 8 of 18 orthologous groups present.

- GpsA, Glycerol-3-phosphate dehydrogenase (COG0240; EC 1.1.1.94): NITSA_RS03605 (WP_013553671.1, 296 aa)
- Dxr, 1-deoxy-D-xylulose 5-phosphate reductoisomerase (COG0743; EC 1.1.1.267): NITSA_RS01190 (WP_013553199.1, 356 aa)
- IspA, Geranylgeranyl pyrophosphate synthase (COG0142; EC 2.5.1.10): NITSA_RS04570 (WP_013553853.1, 298 aa), NITSA_RS09820 (WP_013554881.1, 294 aa)
- IspD, 2-C-methyl-D-erythritol 4-phosphate cytidylyltransferase (COG1211; EC 2.7.7.60): NITSA_RS08420 (WP_013554600.1, 374 aa)
- IspE, 4-diphosphocytidyl-2-C-methyl-D-erythritol 2-phosphate synthase (COG1947; EC 2.7.1.148): NITSA_RS06965 (WP_013554316.1, 259 aa)
- IspF, 2-C-methyl-D-erythritol 2,4-cyclodiphosphate synthase (COG0245; EC 4.6.1.12): NITSA_RS08420 (WP_013554600.1, 374 aa)
- IspG, 4-hydroxy-3-methylbut-2-enyl diphosphate synthase IspG/GcpE (COG0821; EC 1.17.7.1;EC 1.17.7.3): NITSA_RS10215 (WP_013554954.1, 355 aa)
- IspH, 4-Hydroxy-3-methylbut-2-enyl diphosphate reductase IspH (COG0761; EC 1.17.7.4): NITSA_RS01690 (WP_013553297.1, 286 aa)
Not found in this genome: GlpA (COG0578), DAK1 (COG2376), GldA (COG0371), PksG (COG3425), HMG1 (COG1257), ERG12 (COG1577), ERG8 (COG3890), MVD1 (COG3407), Idi (COG1443), LldD (COG1304)
